One subsystem of EMBL GEMs Helicobacter ailurogastricus, a genome-scale metabolic model of Helicobacter ailurogastricus: 14 reactions and 14 genes.
The model file names no subsystems; reactions are grouped by the subsystem or pathway that their identifiers have in BiGG, VMH, KEGG or MetaCyc, so a group may be only a fragment of its pathway.

- L-Aspartate + Carbamoyl phosphate → N-Carbamoyl-L-aspartate + H+ + Phosphate in the cytosol. Aspartate carbamoyltransferase (EC 2.1.3.2), encoded by HAL07_RS02330.
- (S)-Dihydroorotate + H2O ⇌ N-Carbamoyl-L-aspartate + H+ in the cytosol. Dihydroorotase (EC 3.5.2.3), encoded by HAL07_RS07185 and pyrC.
- H+ + Orotidine 5'-phosphate → CO2 + UMP in the cytosol. Orotidine-5'-phosphate decarboxylase (EC 4.1.1.23), encoded by pyrF.
- Orotidine 5'-phosphate + Diphosphate ⇌ Orotate + 5-Phospho-alpha-D-ribose 1-diphosphate in the cytosol. Orotate phosphoribosyltransferase (EC 2.4.2.10), encoded by pyrE.
- L-Glutamine + H2O + 5-Phospho-alpha-D-ribose 1-diphosphate → L-Glutamate + Diphosphate + 5-Phospho-beta-D-ribosylamine in the cytosol. Glutamine phosphoribosyldiphosphate amidotransferase (EC 2.4.2.14), encoded by HAL07_RS06810.
- ATP + Glycine + 5-Phospho-beta-D-ribosylamine ⇌ ADP + N1-(5-Phospho-D-ribosyl)glycinamide + H+ + Phosphate in the cytosol. Phosphoribosylglycinamide synthase (EC 6.3.4.13), encoded by purD.
- 10-Formyltetrahydrofolate + N1-(5-Phospho-D-ribosyl)glycinamide ⇌ N2-Formyl-N1-(5-phospho-D-ribosyl)glycinamide + H+ + 5,6,7,8-Tetrahydrofolate in the cytosol. Phosphoribosylglycinamide formyltransferase (EC 2.1.2.2), encoded by HAL07_RS02135.
- ATP + N2-Formyl-N1-(5-phospho-D-ribosyl)glycinamide + L-Glutamine + H2O → ADP + 2-(Formamido)-N1-(5-phospho-D-ribosyl)acetamidine + L-Glutamate + H+ + Phosphate in the cytosol. Phosphoribosylformylglycinamidine synthase (EC 6.3.5.3), encoded by HAL07_RS02545.
- ATP + 2-(Formamido)-N1-(5-phospho-D-ribosyl)acetamidine → ADP + 5-amino-1-(5-phospho-D-ribosyl)imidazole + 2 H+ + Phosphate in the cytosol. Phosphoribosylaminoimidazole synthase (EC 6.3.3.1), encoded by purM.
- N6-(1,2-Dicarboxyethyl)-AMP ⇌ AMP + Fumarate in the cytosol. Adenylsuccinate lyase (EC 4.3.2.2), no gene assigned.
- L-Aspartate + GTP + IMP → N6-(1,2-Dicarboxyethyl)-AMP + GDP + 2 H+ + Phosphate in the cytosol. Adenylosuccinate synthase (EC 6.3.4.4), encoded by HAL07_RS01510.
- GMP + 2 H+ + NADPH → IMP + NADP+ + Ammonium in the cytosol. GMP reductase (EC 1.7.1.7), encoded by HAL07_RS03665.
- H2O + IMP + NAD+ → H+ + NADH + Xanthosine 5'-phosphate in the cytosol. IMP dehydrogenase (EC 1.1.1.205), encoded by guaB.
- ATP + L-Glutamine + H2O + Xanthosine 5'-phosphate → AMP + L-Glutamate + GMP + 2 H+ + Diphosphate in the cytosol. GMP synthase (EC 6.3.5.2), encoded by guaA.

Subsystem: Purine and Pyrimidine Biosynthesis